Cyth1
Organism: Rattus norvegicus (translated from human by orthology)
Evidence: text mining, prediction, high-throughput screens or automatic expansion of pathway diagrams; not curated as such by hand
Identifier: P97694
Protein name: Cytohesin-1

Text-mined or predicted regulation:
1. Phosphorylation at Tyr382 by Src [REACH; PMID 23012656]